Lipid metabolism > lipid degradation > glycerol metabolism > NAD-dependent glycerol-3-phosphate dehydrogenase
Elaeis guineensis, MapMan bin assignment (PLAZA 5.0)

Identifier: 5.7.4.3
Parent bin: Lipid metabolism > lipid degradation > glycerol metabolism

Genes assigned to this bin (4):
- p5.00_sc00086_p0048
- p5.00_sc00032_p0116
- p5.00_sc00189_p0032
- p5.00_sc00172_p0021
